# Valine, leucine and isoleucine biosynthesis - Linepithema humile (Argentine ant)
KEGG pathway lhu00290
Organism: Linepithema humile (Argentine ant) (Eukaryotes > Animals > Insects > Hymenoptera)
Genes are placed on KEGG's reference pathway by orthology. The organism may not use every step.
Class: Metabolism > Amino acid metabolism

[Reactions]
* 3-Methyl-2-oxobutanoic acid => L-Valine. L-Valine + 2-Oxoglutarate <=> 3-Methyl-2-oxobutanoic acid + L-Glutamate (R01214, EC 2.6.1.42). Catalysed by branched-chain amino acid aminotransferase: Bcat (105674248).
* (S)-3-Methyl-2-oxopentanoic acid => L-Isoleucine. L-Isoleucine + 2-Oxoglutarate <=> (S)-3-Methyl-2-oxopentanoic acid + L-Glutamate (R02199, EC 2.6.1.42). Catalysed by branched-chain amino acid aminotransferase: Bcat.
* L-Threonine => 2-Oxobutanoate. L-Threonine <=> 2-Oxobutanoate + Ammonia (R00996, EC 4.3.1.19). Catalysed by threonine dehydratase: 105670718, 105672287, 105672333, 105675277, 105675453.
* L-Leucine <=> 4-Methyl-2-oxopentanoate. L-Leucine + 2-Oxoglutarate <=> 4-Methyl-2-oxopentanoate + L-Glutamate (R01090, EC 2.6.1.42). Catalysed by branched-chain amino acid aminotransferase: Bcat.
